Organism: Secale cereale
Source: MapMan bin assignment (PLAZA 5.0)

Genes assigned to this bin (5):
GWHGASIY015955, GWHGASIY015962, GWHGASIY004684, GWHGASIY004592, GWHGASIY015095

MapMan bin: Protein biosynthesis > mRNA quality control > Exon Junction complex (EJC) > core components > component CASC3
Identifier: 17.3.1.1.4
Parent bin: Protein biosynthesis > mRNA quality control > Exon Junction complex (EJC) > core components
